One subsystem of Gut microbiome atlas model msp_0922, a genome-scale metabolic model of unclassified Ruminococcaceae (metagenomic species pangenome msp_0922): 3 reactions.
The model file names no subsystems; reactions are grouped by the subsystem or pathway that their identifiers have in BiGG, VMH, KEGG or MetaCyc, so a group may be only a fragment of its pathway.

reaction | equation | compartment | EC | gene rule | PMID
dihydrogeranylgeranyl-diphosphate:NADP+ oxidoreductase | NADPH + H+ + Geranylgeranyl diphosphate -> NADP + Dihydrogeranylgeranyl diphosphate | cytosol | 1.3.1.- | - | -
tetrahydrogeranylgeranyl-diphosphate:NADP+ oxidoreductase | NADPH + H+ + Dihydrogeranylgeranyl diphosphate <-> NADP + Tetrahydrogeranylgeranyl diphosphate | cytosol | 1.3.1.- | - | -
phytyl-diphosphate:NADP+ oxidoreductase | NADPH + H+ + Tetrahydrogeranylgeranyl diphosphate <-> NADP + Phytyl diphosphate | cytosol | 1.3.1.- | - | -

Subsystem: phytyl diphosphate biosynthesis